GMP biosynthesis in Pusillimonas noertemannii

Class: Purine metabolism. Proteins placed by automatic annotation (unreviewed entries).

Sub-pathway: GMP from XMP (L-Gln route)
Step 1 of 1: GMP synthase (glutamine-hydrolyzing) (EC 6.3.5.2). Genes: guaA (C7440_2933, A0A2U1CK68)
  XMP + L-glutamine + ATP + H2O = GMP + L-glutamate + AMP + diphosphate + 2 H(+) [RHEA:11680]
